Organism: Sporomusa malonica. Proteins placed by automatic annotation (unreviewed entries).

Member: glycerol-3-phosphate dehydrogenase [NAD(P)(+)] (EC 1.1.1.94); glycerol-3-phosphate dehydrogenase (NAD(+)) (EC 1.1.1.8). Genes: gpsA (SAMN04488500_105159, A0A1W2A9N0)
  sn-glycerol 3-phosphate + NAD(+) = dihydroxyacetone phosphate + NADH + H(+) [RHEA:11092]
  sn-glycerol 3-phosphate + NADP(+) = dihydroxyacetone phosphate + NADPH + H(+) [RHEA:11096]

Pathway: glycerophospholipid metabolism (membrane lipid metabolism) in Sporomusa malonica.
